# Amino acid metabolism > biosynthesis > aspartate family > aspartate-derived amino acids > isoleucine > valine/leucine/isoleucine aminotransferase

Organism: Schrenkiella parvula
Source: MapMan bin assignment (PLAZA 5.0)

Genes assigned to this bin (10):
Sp1g36950, SpUn1176_0010, Sp1g08710, Sp5g12410, Sp1g36990, Sp1g36970, Sp1g36980, Sp1g08730, Sp1g36940, Sp3g17750

Identifier: 4.1.2.2.8.6
Parent bin: Amino acid metabolism > biosynthesis > aspartate family > aspartate-derived amino acids > isoleucine
